Protein glycosylation in Rhodococcus maanshanensis

Class: Protein modification. Proteins placed by automatic annotation (unreviewed entries).

Other members. Genes: SAMN05444583_13610 (A0A1H7Y2H6)
